A KEGG organism pathway
Organism: Streptomyces gobiensis (Prokaryotes > Bacteria > Actinomycetota > Streptomyces)
Derived from the reference map by orthology, which does not show that the pathway is active here.

Reactions:
cis-4-Hydroxy-D-proline => 1-Pyrroline-4-hydroxy-2-carboxylate. cis-4-Hydroxy-D-proline + Acceptor <=> 1-Pyrroline-4-hydroxy-2-carboxylate + Reduced acceptor (R11428, EC 1.5.99.-). Catalysed by D-hydroxyproline dehydrogenase subunit beta: test1122_25925; D-hydroxyproline dehydrogenase subunit alpha: test1122_25915.
1-Pyrroline-4-hydroxy-2-carboxylate => 2,5-Dioxopentanoate. 1-Pyrroline-4-hydroxy-2-carboxylate + H2O <=> 2,5-Dioxopentanoate + Ammonia (R02280, EC 3.5.4.22). Catalysed by 1-pyrroline-4-hydroxy-2-carboxylate deaminase: test1122_25910.
cis-4-Hydroxy-D-proline => 1-Pyrroline-4-hydroxy-2-carboxylate. cis-4-Hydroxy-D-proline + Oxygen <=> 1-Pyrroline-4-hydroxy-2-carboxylate + Hydrogen peroxide (R04221, EC 1.4.3.3). Catalysed by D-amino-acid oxidase: test1122_22315.
D-Arginine => D-Ornithine. D-Arginine + H2O <=> D-Ornithine + Urea (R02458, EC 3.5.3.10). Catalysed by guanidinobutyrase / D-arginase: speB (test1122_07255).
D-Ornithine => 5-Amino-2-oxopentanoic acid. D-Ornithine + H2O + Oxygen <=> 5-Amino-2-oxopentanoic acid + Ammonia + Hydrogen peroxide (R02457, EC 1.4.3.3). Catalysed by D-amino-acid oxidase: test1122_22315.
D-Arginine => 5-Guanidino-2-oxopentanoate. D-Arginine + H2O + Oxygen <=> 5-Guanidino-2-oxopentanoate + Ammonia + Hydrogen peroxide (R02923, EC 1.4.3.3). Catalysed by D-amino-acid oxidase: test1122_22315.
L-Alanine <=> D-Alanine (R00401, EC 5.1.1.1). Catalysed by alanine racemase: alr (test1122_16475).
D-Alanine => D-Alanyl-D-alanine. ATP + 2 D-Alanine <=> ADP + Orthophosphate + D-Alanyl-D-alanine (R01150, EC 6.3.2.4). Catalysed by D-alanine-D-alanine ligase: test1122_20180.
D-Glutamine => D-Glutamate. D-Glutamine + H2O <=> D-Glutamate + Ammonia (R01579, EC 3.5.1.2). Catalysed by glutaminase: test1122_19735; phosphoribosylformylglycinamidine synthase subunit PurQ / glutaminase: purQ (test1122_14120).
D-Glutamate => UDP-N-acetylmuramoyl-L-alanyl-D-glutamate. ATP + UDP-N-acetylmuramoyl-L-alanine + D-Glutamate <=> ADP + Orthophosphate + UDP-N-acetylmuramoyl-L-alanyl-D-glutamate (R02783, EC 6.3.2.9). Catalysed by UDP-N-acetylmuramoylalanine--D-glutamate ligase: murD (test1122_03485).
L-Glutamate <=> D-Glutamate (R00260, EC 5.1.1.3). Catalysed by glutamate racemase: test1122_25375.
L-Proline <=> D-Proline (R01255, EC 5.1.1.4). Catalysed by proline racemase: test1122_25905.
D-Proline => 1-Pyrroline-2-carboxylate. D-Proline + Oxygen <=> 1-Pyrroline-2-carboxylate + Hydrogen peroxide (R02894, EC 1.4.3.3). Catalysed by D-amino-acid oxidase: test1122_22315.
LL-2,6-Diaminoheptanedioate <=> meso-2,6-Diaminoheptanedioate (R02735, EC 5.1.1.7). Catalysed by diaminopimelate epimerase: dapF (test1122_21340).
meso-2,6-Diaminoheptanedioate => L-Lysine. meso-2,6-Diaminoheptanedioate <=> L-Lysine + CO2 (R00451, EC 4.1.1.20). Catalysed by diaminopimelate decarboxylase: test1122_08765, lysA (test1122_19270).

The pathway described above: D-Amino acid metabolism - Streptomyces gobiensis
KEGG pathway sgob00470
Class: Metabolism > Metabolism of other amino acids
